CMP-3-deoxy-D-manno-octulosonate biosynthesis in Legionella erythra

Class: Nucleotide-sugar biosynthesis. Proteins placed by automatic annotation (unreviewed entries).

Sub-pathway: CMP-3-deoxy-D-manno-octulosonate from 3-deoxy-D-manno-octulosonate and CTP
Step 1 of 1: 3-deoxy-manno-octulosonate cytidylyltransferase (EC 2.7.7.38). Genes: kdsB (Lery_0375, A0A0W0TV06)
  3-deoxy-alpha-D-manno-oct-2-ulosonate + CTP = CMP-3-deoxy-beta-D-manno-octulosonate + diphosphate [RHEA:23448]
